Pathway: Ribosome biogenesis in eukaryotes - Mycolicibacterium celeriflavum
KEGG pathway mcee03008
Organism: Mycolicibacterium celeriflavum (Prokaryotes > Bacteria > Actinomycetota > Mycolicibacterium)
Derived from the reference map by orthology, which does not show that the pathway is active here.
Only part of this genome's gene assignments is listed here.
Class: Genetic Information Processing > Translation

[Genes]
  rnc (MCEL_16070): ribonuclease 3 [K03685; EC 3.1.26.3]
  orn (MCEL_01100): oligoribonuclease [K13288; EC 3.1.-.-]
